Organism: Mus musculus (translated from human by orthology)
Evidence: text mining, prediction, high-throughput screens or automatic expansion of pathway diagrams; not curated as such by hand

Text-mined or predicted regulation:
Transcription factors without a cited paper, each regulates transcription of [this gene product]: Ctcf, Egr1, Foxp1 [PAZAR, DoRothEA confidence D]

Target: Gm20730
Identifier: A0A075B5J6